# Redox homeostasis > thiol-based redox regulation > methionine sulfoxide reductase activities > methionine R-enantiomer sulfoxide reductase (MsrB)

Organism: Aquilegia oxysepala
Source: MapMan bin assignment (PLAZA 5.0)

Genes assigned to this bin (2):
- Aqoxy2G03188
- Aqoxy4G00142

Identifier: 10.4.4.2
Parent bin: Redox homeostasis > thiol-based redox regulation > methionine sulfoxide reductase activities
